Organism: Pseudomonas fluorescens SBW25
Source: PFLU216595Cyc 22.5 (computationally predicted pathway/genome database)

Reactions in order:
1. NAD+ + ATP => H+ + NADP+ + ADP (EC 2.7.1.23)
   enzyme: NAD kinase, encoded by PFLU_RS13060
2. NADP+ [in] + NADH [in] + H+ [out] => NADPH [in] + NAD+ [in] + H+ [in] (EC 1.6.1.5)
   enzyme: NAD(P)(+) transhydrogenase, encoded by PFLU_RS00550

Genes (2): PFLU_RS13060, PFLU_RS00550

Pathway name: NAD phosphorylation and transhydrogenation

Identifier: NADPHOS-DEPHOS-PWY-1
Pathway class: NAD Metabolism
Evidence: computational
